Selenocysteinyl-tRNA(Sec) biosynthesis in Pseudomonas floridensis

Class: Aminoacyl-tRNA biosynthesis. Proteins placed by automatic annotation (unreviewed entries).

Sub-pathway: L-seryl-tRNA(Sec) from L-serine and tRNA(Sec)
Step 1 of 1: serine--tRNA ligase (EC 6.1.1.11). Genes: serS (BZK31_03715, A0A1X0NAV3)
  tRNA(Sec) + L-serine + ATP = L-seryl-tRNA(Sec) + AMP + diphosphate + H(+) [RHEA:42580]
  tRNA(Ser) + L-serine + ATP = L-seryl-tRNA(Ser) + AMP + diphosphate + H(+) [RHEA:12292]
